Isopentenyl diphosphate biosynthesis via DXP pathway in Hafnia paralvei

Class: Isoprenoid biosynthesis. Proteins placed by automatic annotation (unreviewed entries).

Sub-pathway: isopentenyl diphosphate from 1-deoxy-D-xylulose 5-phosphate
Step 1 of 6: 1-deoxy-D-xylulose-5-phosphate reductoisomerase (EC 1.1.1.267). Genes: dxr (CJD50_09940, A0A2A2MEA1)
  2-C-methyl-D-erythritol 4-phosphate + NADP(+) = 1-deoxy-D-xylulose 5-phosphate + NADPH + H(+) [RHEA:13717]
Step 2 of 6: 2-C-methyl-D-erythritol 4-phosphate cytidylyltransferase (EC 2.7.7.60). Genes: ispD (CJD50_13000, A0A2A2MAW2)
  2-C-methyl-D-erythritol 4-phosphate + CTP + H(+) = 4-CDP-2-C-methyl-D-erythritol + diphosphate [RHEA:13429]
Step 3 of 6: 4-(cytidine 5'-diphospho)-2-C-methyl-D-erythritol kinase (EC 2.7.1.148). Genes: ispE (CJD50_04575, A0A2A2MIS9)
  4-CDP-2-C-methyl-D-erythritol + ATP = 4-CDP-2-C-methyl-D-erythritol 2-phosphate + ADP + H(+) [RHEA:18437]
Step 4 of 6: 2-C-methyl-D-erythritol 2,4-cyclodiphosphate synthase (EC 4.6.1.12). Genes: ispF (CJD50_12995, A0A2A2MB66)
  4-CDP-2-C-methyl-D-erythritol 2-phosphate = 2-C-methyl-D-erythritol 2,4-cyclic diphosphate + CMP [RHEA:23864]
Step 5 of 6: (E)-4-hydroxy-3-methylbut-2-enyl-diphosphate synthase (flavodoxin) (EC 1.17.7.3). Genes: ispG (CJD50_21360, A0A2A2M7A8)
  (2E)-4-hydroxy-3-methylbut-2-enyl diphosphate + oxidized [flavodoxin] + H2O + 2 H(+) = 2-C-methyl-D-erythritol 2,4-cyclic diphosphate + reduced [flavodoxin] [RHEA:43604]
Step 6 of 6: 4-hydroxy-3-methylbut-2-enyl diphosphate reductase (EC 1.17.7.4). Genes: ispH (CJD50_10785, A0A2A2MDN9)
  isopentenyl diphosphate + 2 oxidized [2Fe-2S]-[ferredoxin] + H2O = (2E)-4-hydroxy-3-methylbut-2-enyl diphosphate + 2 reduced [2Fe-2S]-[ferredoxin] + 2 H(+) [RHEA:24488]
  dimethylallyl diphosphate + 2 oxidized [2Fe-2S]-[ferredoxin] + H2O = (2E)-4-hydroxy-3-methylbut-2-enyl diphosphate + 2 reduced [2Fe-2S]-[ferredoxin] + 2 H(+) [RHEA:24825]
